# Base excision repair - Tetragenococcus koreensis
KEGG pathway tkr03410
Organism: Tetragenococcus koreensis (Prokaryotes > Bacteria > Bacilli > Tetragenococcus)
Derived from the reference map by orthology, which does not show that the pathway is active here.
Class: Genetic Information Processing > Replication and repair

Base excision repair (BER) is the predominant DNA damage repair pathway for the processing of small base lesions, derived from oxidation and alkylation damages. BER is normally defined as DNA repair initiated by lesion-specific DNA glycosylases and completed by either of the two sub-pathways: short-patch BER where only one nucleotide is replaced and long-patch BER where 2-13 nucleotides are replaced. Each sub-pathway of BER relies on the formation of protein complexes that assemble at the site of the DNA lesion and facilitate repair in a coordinated fashion. This process of complex formation appears to provide an increase in specificity and efficiency to the BER pathway, thereby facilitating the maintenance of genome integrity by preventing the accumulation of highly toxic repair intermediates.

Genes:
  nth (C7K43_05680): endonuclease III [K10773; EC 3.2.2.-, 4.2.99.18]
  C7K43_05575: uracil-DNA glycosylase [K03648; EC 3.2.2.27]
  mutY (C7K43_01365): A/G-specific adenine glycosylase [K03575; EC 3.2.2.31]
  C7K43_07290: 3-methyladenine DNA glycosylase [K03652; EC 3.2.2.21]
  C7K43_03790: DNA-formamidopyrimidine glycosylase [K10563; EC 3.2.2.23, 4.2.99.18]
  C7K43_03545: DNA-3-methyladenine glycosylase I [K01246; EC 3.2.2.20]
  C7K43_08275: uracil-DNA glycosylase [K21929; EC 3.2.2.27]
  xth (C7K43_08150): exodeoxyribonuclease III [K01142; EC 3.1.11.2]
  C7K43_04960: deoxyribonuclease IV [K01151; EC 3.1.21.2]
  C7K43_03795: DNA polymerase I [K02335; EC 2.7.7.7]
  recJ (C7K43_02910): single-stranded-DNA-specific exonuclease RecJ [K07462; EC 3.1.-.-]
